Organism: Hyphomonas atlantica. Proteins placed by automatic annotation (unreviewed entries).

Sub-pathway: pyridoxal 5'-phosphate from pyridoxine 5'-phosphate
Step 1 of 1: pyridoxal 5'-phosphate synthase (EC 1.4.3.5). Genes: pdxH (HY36_00080, A0A059EAT3)
  pyridoxine 5'-phosphate + O2 = pyridoxal 5'-phosphate + H2O2 [RHEA:15149]
  pyridoxamine 5'-phosphate + O2 + H2O = pyridoxal 5'-phosphate + H2O2 + NH4(+) [RHEA:15817]

Pathway: pyridoxal 5'-phosphate salvage (cofactor metabolism) in Hyphomonas atlantica.
